IMP biosynthesis via de novo pathway in Kocuria coralli

Class: Purine metabolism. Proteins placed by automatic annotation (unreviewed entries).

Sub-pathway: IMP from 5-formamido-1-(5-phospho-D-ribosyl)imidazole-4-carboxamide
Step 1 of 1: IMP cyclohydrolase (EC 3.5.4.10); phosphoribosylaminoimidazolecarboxamide formyltransferase (EC 2.1.2.3). Genes: purH (FCK90_05790, A0A5J5KZB3)
  IMP + H2O = 5-formamido-1-(5-phospho-D-ribosyl)imidazole-4-carboxamide [RHEA:18445]
  (6R)-10-formyltetrahydrofolate + 5-amino-1-(5-phospho-beta-D-ribosyl)imidazole-4-carboxamide = 5-formamido-1-(5-phospho-D-ribosyl)imidazole-4-carboxamide + (6S)-5,6,7,8-tetrahydrofolate [RHEA:22192]

Sub-pathway: N(1)-(5-phospho-D-ribosyl)glycinamide from 5-phospho-alpha-D-ribose 1-diphosphate
Step 1 of 2: amidophosphoribosyltransferase (EC 2.4.2.14). Genes: purF (FCK90_02690, A0A5J5L168)
  5-phospho-beta-D-ribosylamine + L-glutamate + diphosphate = 5-phospho-alpha-D-ribose 1-diphosphate + L-glutamine + H2O [RHEA:14905]
Step 2 of 2: phosphoribosylamine--glycine ligase (EC 6.3.4.13). Genes: purD (FCK90_02670, A0A5J5L056)
  5-phospho-beta-D-ribosylamine + glycine + ATP = N(1)-(5-phospho-beta-D-ribosyl)glycinamide + ADP + phosphate + H(+) [RHEA:17453]

Sub-pathway: N(2)-formyl-N(1)-(5-phospho-D-ribosyl)glycinamide from N(1)-(5-phospho-D-ribosyl)glycinamide (10-formyl THF route)
Step 1 of 1: phosphoribosylglycinamide formyltransferase 1 (EC 2.1.2.2). Genes: purN (FCK90_05795, A0A5J5L152)
  N(1)-(5-phospho-beta-D-ribosyl)glycinamide + (6R)-10-formyltetrahydrofolate = N(2)-formyl-N(1)-(5-phospho-beta-D-ribosyl)glycinamide + (6S)-5,6,7,8-tetrahydrofolate + H(+) [RHEA:15053]

Sub-pathway: 5-amino-1-(5-phospho-D-ribosyl)imidazole from N(2)-formyl-N(1)-(5-phospho-D-ribosyl)glycinamide
Step 1 of 2: phosphoribosylformylglycinamidine synthase (EC 6.3.5.3). Genes: purS (FCK90_07825, A0A5J5KX70), purL (FCK90_07815, A0A5J5KZL6)
  N(2)-formyl-N(1)-(5-phospho-beta-D-ribosyl)glycinamide + L-glutamine + ATP + H2O = 2-formamido-N(1)-(5-O-phospho-beta-D-ribosyl)acetamidine + L-glutamate + ADP + phosphate + H(+) [RHEA:17129]
Step 1 of 2: phosphoribosylformylglycinamidine synthase (EC 6.3.5.3); glutaminase (EC 3.5.1.2). Genes: purQ (FCK90_07820, A0A5J5KZZ7)
  N(2)-formyl-N(1)-(5-phospho-beta-D-ribosyl)glycinamide + L-glutamine + ATP + H2O = 2-formamido-N(1)-(5-O-phospho-beta-D-ribosyl)acetamidine + L-glutamate + ADP + phosphate + H(+) [RHEA:17129]
  L-glutamine + H2O = L-glutamate + NH4(+) [RHEA:15889]
Step 2 of 2: phosphoribosylformylglycinamidine cyclo-ligase (EC 6.3.3.1). Genes: purM (FCK90_02695, A0A5J5L055)
  2-formamido-N(1)-(5-O-phospho-beta-D-ribosyl)acetamidine + ATP = 5-amino-1-(5-phospho-beta-D-ribosyl)imidazole + ADP + phosphate + H(+) [RHEA:23032]

Sub-pathway: 5-amino-1-(5-phospho-D-ribosyl)imidazole-4-carboxylate from 5-amino-1-(5-phospho-D-ribosyl)imidazole (N5-CAIR route)
Step 1 of 2: 5-(carboxyamino)imidazole ribonucleotide synthase (EC 6.3.4.18). Genes: purK (FCK90_05350, A0A5J5KYA2)
  5-amino-1-(5-phospho-beta-D-ribosyl)imidazole + hydrogencarbonate + ATP = 5-carboxyamino-1-(5-phospho-D-ribosyl)imidazole + ADP + phosphate + 2 H(+) [RHEA:19317]
Step 2 of 2: 5-(carboxyamino)imidazole ribonucleotide mutase (EC 5.4.99.18). Genes: purE (FCK90_05355, A0A5J5L094)
  5-carboxyamino-1-(5-phospho-D-ribosyl)imidazole + H(+) = 5-amino-1-(5-phospho-D-ribosyl)imidazole-4-carboxylate [RHEA:13193]

Sub-pathway: 5-amino-1-(5-phospho-D-ribosyl)imidazole-4-carboxamide from 5-amino-1-(5-phospho-D-ribosyl)imidazole-4-carboxylate
Step 1 of 2: phosphoribosylaminoimidazolesuccinocarboxamide synthase (EC 6.3.2.6). Genes: purC (FCK90_02665, A0A5J5L0G2)
  5-amino-1-(5-phospho-D-ribosyl)imidazole-4-carboxylate + L-aspartate + ATP = (2S)-2-[5-amino-1-(5-phospho-beta-D-ribosyl)imidazole-4-carboxamido]succinate + ADP + phosphate + 2 H(+) [RHEA:22628]

Sub-pathway: formate from 10-formyl-5,6,7,8-tetrahydrofolate
Step 1 of 1: formyltetrahydrofolate deformylase (EC 3.5.1.10). Genes: purU (FCK90_08890, A0A5J5KWH6), purU (FCK90_07705, A0A5J5KXM8)
  (6R)-10-formyltetrahydrofolate + H2O = (6S)-5,6,7,8-tetrahydrofolate + formate + H(+) [RHEA:19833]
